Protoporphyrin-IX biosynthesis in Sinorhizobium terangae

Class: Porphyrin-containing compound metabolism. Proteins placed by automatic annotation (unreviewed entries).

Sub-pathway: 5-aminolevulinate from glycine
Step 1 of 1: 5-aminolevulinate synthase (EC 2.3.1.37). Genes: hemA (GHK62_18825, A0A6N7LGL3)
  succinyl-CoA + glycine + H(+) = 5-aminolevulinate + CO2 + CoA [RHEA:12921]

Sub-pathway: coproporphyrinogen-III from 5-aminolevulinate
Step 1 of 4: porphobilinogen synthase (EC 4.2.1.24). Genes: hemB (GHK62_03115, A0A6N7L7F9)
  2 5-aminolevulinate = porphobilinogen + 2 H2O + H(+) [RHEA:24064]
Step 2 of 4: hydroxymethylbilane synthase (EC 2.5.1.61). Genes: hemC (GHK62_02185, A0A6N7L715)
  4 porphobilinogen + H2O = hydroxymethylbilane + 4 NH4(+) [RHEA:13185]
Step 3 of 4: uroporphyrinogen-III synthase (EC 4.2.1.75). Genes: GHK62_02190 (A0A6N7L7D2)
  hydroxymethylbilane = uroporphyrinogen III + H2O [RHEA:18965]
Step 4 of 4: uroporphyrinogen decarboxylase (EC 4.1.1.37). Genes: hemE (GHK62_18550, A0A6N7LHK5)
  uroporphyrinogen III + 4 H(+) = coproporphyrinogen III + 4 CO2 [RHEA:19865]

Sub-pathway: protoporphyrinogen-IX from coproporphyrinogen-III (AdoMet route)
Step 1 of 1: coproporphyrinogen dehydrogenase (EC 1.3.98.3). Genes: hemN (GHK62_15980, A0A6N7LED8), hemN (GHK62_15185, A0A6N7LGM4)
  coproporphyrinogen III + 2 S-adenosyl-L-methionine = protoporphyrinogen IX + 2 5'-deoxyadenosine + 2 L-methionine + 2 CO2 [RHEA:15425]

Sub-pathway: protoporphyrinogen-IX from coproporphyrinogen-III (O2 route)
Step 1 of 1: coproporphyrinogen oxidase (EC 1.3.3.3). Genes: hemF (GHK62_20110, A0A6N7LI36)
  coproporphyrinogen III + O2 + 2 H(+) = protoporphyrinogen IX + 2 CO2 + 2 H2O [RHEA:18257]

Sub-pathway: protoporphyrin-IX from protoporphyrinogen-IX
Step 1 of 1. Genes: hemJ (GHK62_18555, A0A6N7LHK7)
  protoporphyrinogen IX + 3 A = protoporphyrin IX + 3 AH2 [RHEA:62000]
